Protoporphyrin-IX biosynthesis in Aliishimia ponticola

Class: Porphyrin-containing compound metabolism. Proteins placed by automatic annotation (unreviewed entries).

Sub-pathway: 5-aminolevulinate from glycine
Step 1 of 1: 5-aminolevulinate synthase (EC 2.3.1.37). Genes: hemA (E4Z66_00180, A0A4S4NEQ9), hemA (E4Z66_05210, A0A4S4NJL8)
  succinyl-CoA + glycine + H(+) = 5-aminolevulinate + CO2 + CoA [RHEA:12921]

Sub-pathway: coproporphyrinogen-III from 5-aminolevulinate
Step 1 of 4: porphobilinogen synthase (EC 4.2.1.24). Genes: hemB (E4Z66_03940, A0A4S4NKA1)
  2 5-aminolevulinate = porphobilinogen + 2 H2O + H(+) [RHEA:24064]
Step 2 of 4: hydroxymethylbilane synthase (EC 2.5.1.61). Genes: hemC (E4Z66_14870, A0A4S4N953)
  4 porphobilinogen + H2O = hydroxymethylbilane + 4 NH4(+) [RHEA:13185]
Step 4 of 4: uroporphyrinogen decarboxylase (EC 4.1.1.37). Genes: hemE (E4Z66_14865, A0A4S4N8B8)
  uroporphyrinogen III + 4 H(+) = coproporphyrinogen III + 4 CO2 [RHEA:19865]

Sub-pathway: protoporphyrinogen-IX from coproporphyrinogen-III (AdoMet route)
Step 1 of 1: coproporphyrinogen dehydrogenase (EC 1.3.98.3). Genes: hemN (E4Z66_12395, A0A4S4NBM5), hemN (E4Z66_19135, A0A4V3XJT9)
  coproporphyrinogen III + 2 S-adenosyl-L-methionine = protoporphyrinogen IX + 2 5'-deoxyadenosine + 2 L-methionine + 2 CO2 [RHEA:15425]

Sub-pathway: protoporphyrin-IX from protoporphyrinogen-IX
Step 1 of 1. Genes: E4Z66_14170 (A0A4S4NA75)
  protoporphyrinogen IX + 3 A = protoporphyrin IX + 3 AH2 [RHEA:62000]
